A KEGG organism pathway
Organism: Hibiscus syriacus (Rose-of-Sharon) (Eukaryotes > Plants > Eudicots > Mallow family)
The steps and any description are KEGG's general ones. This genome's genes are matched to them by orthology.

## Genes
- 120151136: LIMR family protein At5g01460 isoform X1 [K14617]

Name of this pathway: Vitamin digestion and absorption - Hibiscus syriacus (Rose-of-Sharon)
KEGG pathway hsyr04977
Class: Organismal Systems > Digestive system
